Lipoprotein biosynthesis (signal peptide cleavage) in Antrihabitans cavernicola

Class: Protein modification. Proteins placed by automatic annotation (unreviewed entries).

Other members. Genes: lspA (FOY51_11850, A0A5A7SBA9)
